A KEGG organism pathway
Organism: Guyparkeria halophila (Prokaryotes > Bacteria > other Gammaproteobacteria > Guyparkeria)
Genes are placed on KEGG's reference pathway by orthology. The organism may not use every step.

[Reaction sequence 1]
(1) Oxaloacetate + Acetyl-CoA <=> Citrate. Citrate + CoA <=> Acetyl-CoA + H2O + Oxaloacetate (R00351, EC 2.3.3.5). Catalysed by 2-methylcitrate synthase: GM160_10910.
(2) Citrate <=> Isocitrate. Citrate <=> cis-Aconitate + H2O (R01325, EC 4.2.1.3). Catalysed by aconitate hydratase 2 / 2-methylisocitrate dehydratase: acnB (GM160_07615). Then: Isocitrate <=> cis-Aconitate + H2O (R01900, EC 4.2.1.3). Catalysed by aconitate hydratase 2 / 2-methylisocitrate dehydratase: acnB. Alternatively: Citrate <=> Isocitrate (R01324, EC 4.2.1.3). Catalysed by aconitate hydratase 2 / 2-methylisocitrate dehydratase: acnB.
(3) Isocitrate => 2-Oxoglutarate. Isocitrate + NADP+ <=> Oxalosuccinate + NADPH + H+ (R01899, EC 1.1.1.42). Catalysed by isocitrate dehydrogenase: GM160_02885. Then: Oxalosuccinate <=> 2-Oxoglutarate + CO2 (R00268, EC 1.1.1.42). Catalysed by isocitrate dehydrogenase: GM160_02885. Alternatively: Isocitrate + NADP+ <=> 2-Oxoglutarate + CO2 + NADPH + H+ (R00267, EC 1.1.1.42). Catalysed by isocitrate dehydrogenase: GM160_02885.

[Reaction sequence 2]
(1) Pyruvate + Thiamin diphosphate => 2-(alpha-Hydroxyethyl)thiamine diphosphate. Pyruvate + Thiamin diphosphate <=> 2-(alpha-Hydroxyethyl)thiamine diphosphate + CO2 (R00014, EC 1.2.4.1). Catalysed by pyruvate dehydrogenase E1 component: aceE (GM160_06190).
(2) 2-(alpha-Hydroxyethyl)thiamine diphosphate + Enzyme N6-(lipoyl)lysine <=> [Dihydrolipoyllysine-residue acetyltransferase] S-acetyldihydrolipoyllysine + Thiamin diphosphate (R03270, EC 1.2.4.1). Catalysed by pyruvate dehydrogenase E1 component: aceE.
(3) [Dihydrolipoyllysine-residue acetyltransferase] S-acetyldihydrolipoyllysine <=> Acetyl-CoA + Enzyme N6-(dihydrolipoyl)lysine. Acetyl-CoA + Enzyme N6-(dihydrolipoyl)lysine <=> CoA + [Dihydrolipoyllysine-residue acetyltransferase] S-acetyldihydrolipoyllysine (R02569, EC 2.3.1.12). Catalysed by pyruvate dehydrogenase E2 component (dihydrolipoyllysine-residue acetyltransferase): aceF (GM160_06195).
Alternative to steps 1-3: Pyruvate => Acetyl-CoA. Pyruvate + CoA + NAD+ <=> Acetyl-CoA + CO2 + NADH + H+ (R00209, EC 1.2.1.104). Catalysed by pyruvate dehydrogenase E1 component: aceE; dihydrolipoyl dehydrogenase: lpdA (GM160_06200); pyruvate dehydrogenase E2 component (dihydrolipoyllysine-residue acetyltransferase): aceF.
(4) Enzyme N6-(dihydrolipoyl)lysine <=> Enzyme N6-(lipoyl)lysine. Enzyme N6-(dihydrolipoyl)lysine + NAD+ <=> Enzyme N6-(lipoyl)lysine + NADH + H+ (R07618, EC 1.8.1.4). Catalysed by dihydrolipoyl dehydrogenase: lpdA.

[Reaction sequence 3 (genes listed for only part of it)]
(1) Acetyl-CoA + Oxaloacetate <=> Citrate. Reaction R00351 (GM160_10910), as in step 1 of reaction sequence 1.
(2) Citrate <=> Isocitrate. Reaction R01325 (acnB), as in step 2 of reaction sequence 1. Then: Reaction R01900 (acnB), as in step 2 of reaction sequence 1. Alternatively: Reaction R01324 (acnB), as in step 2 of reaction sequence 1.
(3) Isocitrate => 2-Oxoglutarate. Reaction R01899 (GM160_02885), as in step 3 of reaction sequence 1. Then: Reaction R00268 (GM160_02885), as in step 3 of reaction sequence 1. Alternatively: Reaction R00267 (GM160_02885), as in step 3 of reaction sequence 1.
(4) 2-Oxoglutarate + Enzyme N6-(lipoyl)lysine => [Dihydrolipoyllysine-residue succinyltransferase] S-succinyldihydrolipoyllysine. Reaction R00621 then R03316 or R01700. No gene is listed for this step.
(5) [Dihydrolipoyllysine-residue succinyltransferase] S-succinyldihydrolipoyllysine <=> Succinyl-CoA + Enzyme N6-(dihydrolipoyl)lysine. Reaction R02570. No gene is listed for this step.
(6) Enzyme N6-(dihydrolipoyl)lysine <=> Enzyme N6-(lipoyl)lysine. Reaction R07618 (lpdA), as in step 4 of reaction sequence 2.
(7) Succinyl-CoA <=> Succinate. ATP + Succinate + CoA <=> ADP + Orthophosphate + Succinyl-CoA (R00405, EC 6.2.1.5). Catalysed by succinyl-CoA synthetase alpha subunit: sucD (GM160_10845).
(8) Succinate <=> Fumarate. Reaction R02164. No gene is listed for this step.
(9) Fumarate <=> (S)-Malate. (S)-Malate <=> Fumarate + H2O (R01082, EC 4.2.1.2). Catalysed by fumarate hydratase, class II: aspA (GM160_09020).
(10) (S)-Malate => Oxaloacetate. Reaction R00342 or R00361. No gene is listed for this step.

This pathway is Citrate cycle (TCA cycle) - Guyparkeria halophila.
KEGG pathway ghl00020
Class: Metabolism > Carbohydrate metabolism

[Modules complete in this genome]
Citrate cycle, first carbon oxidation, oxaloacetate => 2-oxoglutarate (M00010)
Pyruvate oxidation, pyruvate => acetyl-CoA (M00307)
